Siroheme biosynthesis in Aspergillus thermomutatus

Class: Porphyrin-containing compound metabolism. Proteins placed by automatic annotation (unreviewed entries).

Sub-pathway: sirohydrochlorin from precorrin-2
Step 1 of 1: precorrin-2 dehydrogenase (EC 1.3.1.76). Genes: CDV56_104278 (A0A397H4X8)
  precorrin-2 + NAD(+) = sirohydrochlorin + NADH + 2 H(+) [RHEA:15613]
